RNA biosynthesis > organelle machinery > RNA polymerase activities > plastid-encoded RNA polymerase (PEP) complex > essential co-factor components > component PAP8/TAC6
Secale cereale, MapMan bin assignment (PLAZA 5.0)

Identifier: 15.6.1.2.2.8
Parent bin: RNA biosynthesis > organelle machinery > RNA polymerase activities > plastid-encoded RNA polymerase (PEP) complex > essential co-factor components

Genes assigned to this bin (1):
- GWHGASIY025508
